Inflorescence development

Organism: Papaver somniferum
Source: Plant Reactome R-PSO-8934088; GO: inflorescence development (GO:0010229)

Inferred computationally, by protein orthology, from the curated rice pathway; names of forms and residue numbers follow that pathway's proteins.

Parent pathway: Reproductive structure development
Sub-pathways:
- Long day regulated expression of florigens
- Short day regulated expression of florigens
- Transition from vegetative to reproductive shoot apical meristem

Genes (sub-pathways included) (37): C5167_012175, C5167_016997, C5167_033921, LOC113275028, LOC113275698, LOC113275755, LOC113275895, LOC113281702, LOC113281852, LOC113281911, LOC113283474, LOC113284055, LOC113287358, LOC113288204, LOC113294181, LOC113299246, LOC113299400, LOC113300227, LOC113301738, LOC113302703, LOC113304621, LOC113309309, LOC113310356, LOC113310782, LOC113313200, LOC113314245, LOC113316039, LOC113316402, LOC113320454, LOC113322349, LOC113346671, LOC113346901, LOC113350881, LOC113353538, LOC113354051, LOC113357453, LOC113358361